A KEGG organism pathway
Organism: Mirounga leonina (Southern elephant seal) (Eukaryotes > Animals > Mammals > Carnivora)
Derived from the reference map by orthology, which does not show that the pathway is active here.

[Interactions and regulation (reference wiring, genes placed by orthology)]
Calcium cation activates PRKCA/PRKCB/PRKCG.
Acetylcholine activates CHRM2, CHRM4, 118022967 [CHRNA7], CHRM1/CHRM3/CHRM5, CHRM5, CHRM3, CHRM1 and CHRNA4 group (CHRNA4, CHRNB2, CHRNA3, CHRNB4, CHRNA6, 118022967 [CHRNA7]).
CHRM2 activates GNAI2 group (GNAI2, GNAI3, GNAI1, GNAO1, GNB1, GNB2, GNB3, GNB4, GNB5, GNG2, GNG3, GNG4, GNG5, GNG7, GNG8, GNG10, GNG11, GNG14, GNG12, GNG13, GNGT1, GNGT2, 118009573 [GNG5], 118010631 [GNG5], 118001310 [GNG10], 118022245 [GNG10], 118003372 [GNG11]).
GNAI2 group inhibits CACNA1A/CACNA1B.
CHRM4 activates GNAI2 group.
CHRM1 activates GNAQ/GNA11.
GNAQ/GNA11 activates PLCB2 group (PLCB2, PLCB4, PLCB1, PLCB3).
PLCB2 group activates D-myo-Inositol 1,4,5-trisphosphate and Diacylglycerol.
Diacylglycerol activates PRKCA/PRKCB/PRKCG.
D-myo-Inositol 1,4,5-trisphosphate activates ITPR1/ITPR2/ITPR3.
CHRM3 activates GNAQ/GNA11.
CHRM5 activates GNAQ/GNA11.
GNAI2 group activates KCNJ3/KCNJ6 and PIK3CG/PIK3R6/PIK3R5.
GNAI2 group inhibits ADCY1 group (ADCY1, ADCY2, ADCY3, ADCY4, ADCY5, ADCY6, ADCY7, ADCY8, ADCY9).
PIK3CG/PIK3R6/PIK3R5 indirectly activates HRAS/KRAS/NRAS.
HRAS/KRAS/NRAS indirectly activates MAP2K1.
MAP2K1 activates MAPK3/MAPK1 by phosphorylation.
MAPK3/MAPK1 activates FOS.
ADCY1 group activates 3',5'-Cyclic AMP.
3',5'-Cyclic AMP activates PRKACA/PRKACB.
PRKACA/PRKACB activates Sodium cation/Calcium cation.
PRKACA/PRKACB activates ADCY1 group.
PRKACA/PRKACB indirectly activates MAPK3/MAPK1.
Sodium cation/Calcium cation activates CAMK2G group (CAMK2G, CAMK2B, CAMK2D, CAMK4, 118006598 [CAMK2], 118006728 [CAMK2]) and FYN.
FYN activates PIK3CB group (PIK3CB, PIK3CA, PIK3CD, PIK3R2, PIK3R1, PIK3R3).
PIK3CB group activates AKT1/AKT3/AKT2 by phosphorylation.
AKT1/AKT3/AKT2 activates BCL2.
CAMK2G group indirectly activates MAPK3/MAPK1.
MAPK3/MAPK1 indirectly activates CREB1 group (CREB1, ATF4, CREB3L3, CREB3L4, CREB3L1, CREB3, CREB3L2, CREB5).
CHRNA4 group activates JAK2.
JAK2 activates PIK3CB group.

[Genes]
CHAT (118020652): choline O-acetyltransferase [K00623; EC 2.3.1.6]
PIK3CB (118004424): phosphatidylinositol 4,5-bisphosphate 3-kinase catalytic subunit beta isoform [K00922; EC 2.7.1.153]
PIK3CA (118006556): phosphatidylinositol 4,5-bisphosphate 3-kinase catalytic subunit alpha isoform [K00922; EC 2.7.1.153]
PIK3CD (118020028): phosphatidylinositol 4,5-bisphosphate 3-kinase catalytic subunit delta isoform isoform X1 [K00922; EC 2.7.1.153]
ACHE (117999195): acetylcholinesterase [K01049; EC 3.1.1.7]
BCL2 (118004389): apoptosis regulator Bcl-2 isoform X1 [K02161]
PIK3R2 (118006042): phosphatidylinositol 3-kinase regulatory subunit beta [K02649]
PIK3R1 (118016863): phosphatidylinositol 3-kinase regulatory subunit alpha isoform X1 [K02649]
PIK3R3 (118019468): phosphatidylinositol 3-kinase regulatory subunit gamma [K02649]
PRKCA (118024347): protein kinase C alpha type isoform X1 [K02677; EC 2.7.11.13]
HRAS (118016228): GTPase HRas isoform X1 [K02833]
CHRM1 (118015629): muscarinic acetylcholine receptor M1 [K04129]
CHRM2 (118021391): muscarinic acetylcholine receptor M2 [K04130]
CHRM3 (118012948): muscarinic acetylcholine receptor M3 [K04131]
CHRM4 (118015567): muscarinic acetylcholine receptor M4 [K04132]
CHRM5 (118003738): muscarinic acetylcholine receptor M5 [K04133]
CACNA1A (118005966): voltage-dependent P/Q-type calcium channel subunit alpha-1A isoform X1 [K04344]
PRKACA (118005070): cAMP-dependent protein kinase catalytic subunit alpha [K04345; EC 2.7.11.11]
PRKACB (118019227): cAMP-dependent protein kinase catalytic subunit beta isoform X1 [K04345; EC 2.7.11.11]
GNG14 (118005796): putative guanine nucleotide-binding protein G(I)/G(S)/G(O) subunit gamma-14 [K04347]
GNG12 (118019289): guanine nucleotide-binding protein G(I)/G(S)/G(O) subunit gamma-12 [K04347]
MAP2K1 (118003336): dual specificity mitogen-activated protein kinase kinase 1 isoform X1 [K04368; EC 2.7.12.2]
MAPK3 (117999637): mitogen-activated protein kinase 3 isoform X1 [K04371; EC 2.7.11.24]
MAPK1 (117999826): mitogen-activated protein kinase 1 isoform X1 [K04371; EC 2.7.11.24]
ATF4 (117998657): cyclic AMP-dependent transcription factor ATF-4 [K04374]
FOS (118002212): proto-oncogene c-Fos [K04379]
JAK2 (118026348): tyrosine-protein kinase JAK2 isoform X1 [K04447; EC 2.7.10.2]
AKT1 (118002024): RAC-alpha serine/threonine-protein kinase [K04456; EC 2.7.11.1]
AKT3 (118014553): RAC-gamma serine/threonine-protein kinase isoform X1 [K04456; EC 2.7.11.1]
AKT2 (118022658): RAC-beta serine/threonine-protein kinase isoform X1 [K04456; EC 2.7.11.1]
118006598: calcium/calmodulin-dependent protein kinase type II subunit alpha [K04515; EC 2.7.11.17]
118006728: calcium/calmodulin-dependent protein kinase type II subunit alpha [K04515; EC 2.7.11.17]
CAMK2G (118021697): calcium/calmodulin-dependent protein kinase type II subunit gamma isoform X1 [K04515; EC 2.7.11.17]
CAMK2B (118024497): calcium/calmodulin-dependent protein kinase type II subunit beta [K04515; EC 2.7.11.17]
CAMK2D (118027107): calcium/calmodulin-dependent protein kinase type II subunit delta isoform X1 [K04515; EC 2.7.11.17]
GNAO1 (118023770): guanine nucleotide-binding protein G(o) subunit alpha isoform X1 [K04534]
GNB1 (118020099): guanine nucleotide-binding protein G(I)/G(S)/G(T) subunit beta-1 [K04536]
GNB2 (117999428): guanine nucleotide-binding protein G(I)/G(S)/G(T) subunit beta-2 [K04537]
GNB4 (118006633): guanine nucleotide-binding protein subunit beta-4 [K04538]
GNB5 (118003742): guanine nucleotide-binding protein subunit beta-5 [K04539]
GNG3 (118015951): guanine nucleotide-binding protein G(I)/G(S)/G(O) subunit gamma-3 [K04540]
GNG4 (118012933): guanine nucleotide-binding protein G(I)/G(S)/G(O) subunit gamma-4 [K04541]
118009573: guanine nucleotide-binding protein G(I)/G(S)/G(O) subunit gamma-5 [K04542]
118010631: guanine nucleotide-binding protein G(I)/G(S)/G(O) subunit gamma-5 [K04542]
GNG5 (118019223): guanine nucleotide-binding protein G(I)/G(S)/G(O) subunit gamma-5 [K04542]
GNG7 (118005543): guanine nucleotide-binding protein G(I)/G(S)/G(O) subunit gamma-7 [K04543]
GNG8 (117998037): guanine nucleotide-binding protein G(I)/G(S)/G(O) subunit gamma-8 [K04544]
118001310: guanine nucleotide-binding protein G(I)/G(S)/G(O) subunit gamma-10 [K04545]
GNG10 (118017819): guanine nucleotide-binding protein G(I)/G(S)/G(O) subunit gamma-10 [K04545]
118022245: guanine nucleotide-binding protein G(I)/G(S)/G(O) subunit gamma-10 [K04545]
118003372: guanine nucleotide-binding protein G(I)/G(S)/G(O) subunit gamma-11 [K04546]
GNG11 (118020767): guanine nucleotide-binding protein G(I)/G(S)/G(O) subunit gamma-11 [K04546]
GNG13 (118021679): guanine nucleotide-binding protein G(I)/G(S)/G(O) subunit gamma-13 [K04547]
GNGT1 (118020768): guanine nucleotide-binding protein G(T) subunit gamma-T1 [K04548]
GNGT2 (118024789): guanine nucleotide-binding protein G(I)/G(S)/G(O) subunit gamma-T2 [K04549]
GNAI2 (118005775): guanine nucleotide-binding protein G(i) subunit alpha-2 [K04630]
GNAI3 (118019030): guanine nucleotide-binding protein G(i) subunit alpha [K04630]
GNAI1 (118020679): guanine nucleotide-binding protein G(i) subunit alpha-1 [K04630]
GNAQ (118026266): guanine nucleotide-binding protein G(q) subunit alpha [K04634]
GNA11 (118005532): guanine nucleotide-binding protein subunit alpha-11 [K04635]
CHRNA3 (118023213): neuronal acetylcholine receptor subunit alpha-3 [K04805]
CHRNA4 (118024112): neuronal acetylcholine receptor subunit alpha-4 isoform X1 [K04806]
CHRNA6 (118009829): nicotinic acetylcholine receptor alpha-6 [K04808]
118022967: nicotinic acetylcholine receptor alpha-7 [K04809]
CHRNB2 (118013604): neuronal acetylcholine receptor subunit beta-2 [K04813]
CHRNB4 (118023174): neuronal acetylcholine receptor subunit beta-4 [K04815]
CACNA1B (118017467): voltage-dependent N-type calcium channel subunit alpha-1B isoform X1 [K04849]
CACNA1C (118025809): voltage-dependent L-type calcium channel subunit alpha-1C isoform X1 [K04850]
CACNA1D (118006050): voltage-dependent L-type calcium channel subunit alpha-1D isoform X1 [K04851]
CACNA1F (118008972): voltage-dependent L-type calcium channel subunit alpha-1F isoform X1 [K04853]
CACNA1S (118014221): voltage-dependent L-type calcium channel subunit alpha-1S isoform X1 [K04857]
KCNQ1 (118016181): potassium voltage-gated channel subfamily KQT member 1 [K04926]
KCNQ2 (118024089): potassium voltage-gated channel KQT-like subfamily member 2 [K04927]
KCNQ3 (118015223): potassium voltage-gated channel KQT-like subfamily member 3 [K04928]
KCNQ4 (118019557): potassium voltage-gated channel KQT-like subfamily member 4 [K04929]
KCNQ5 (118001422): potassium voltage-gated channel KQT-like subfamily member 5 [K04930]
ITPR1 (118005236): inositol 1,4,5-trisphosphate receptor type 1 isoform X1 [K04958]
ITPR2 (118025560): inositol 1,4,5-trisphosphate receptor type 2 isoform X1 [K04959]
ITPR3 (118001326): inositol 1,4,5-trisphosphate receptor type 3 isoform X1 [K04960]
KCNJ2 (118024324): inward rectifier potassium channel 2 [K04996]
KCNJ3 (118012436): G protein-activated inward rectifier potassium channel 1 [K04997]
KCNJ4 (117998681): inward rectifier potassium channel 4 [K04998]
KCNJ6 (118000439): G protein-activated inward rectifier potassium channel 2 [K05000]
KCNJ12 (118000168): ATP-sensitive inward rectifier potassium channel 12 isoform X1 [K05005]
KCNJ14 (117998221): ATP-sensitive inward rectifier potassium channel 14 [K05007]
FYN (118001612): tyrosine-protein kinase Fyn isoform X1 [K05703; EC 2.7.10.2]
PLCB2 (118003092): 1-phosphatidylinositol 4,5-bisphosphate phosphodiesterase beta-2 isoform X1 [K05858; EC 3.1.4.11]
PLCB4 (118011244): 1-phosphatidylinositol 4,5-bisphosphate phosphodiesterase beta-4 isoform X1 [K05858; EC 3.1.4.11]
PLCB1 (118011247): 1-phosphatidylinositol 4,5-bisphosphate phosphodiesterase beta-1 isoform X1 [K05858; EC 3.1.4.11]
PLCB3 (118015997): 1-phosphatidylinositol 4,5-bisphosphate phosphodiesterase beta-3 [K05858; EC 3.1.4.11]
CAMK4 (118017609): calcium/calmodulin-dependent protein kinase type IV [K05869; EC 2.7.11.17]
CREB1 (118012101): cyclic AMP-responsive element-binding protein 1 isoform X1 [K05870]
GNB3 (118025725): guanine nucleotide-binding protein G(I)/G(S)/G(T) subunit beta-3 isoform X1 [K07825]
GNG2 (118002589): guanine nucleotide-binding protein G(I)/G(S)/G(O) subunit gamma-2 [K07826]
KRAS (118025572): GTPase KRas isoform X1 [K07827]
NRAS (118000495): GTPase NRas [K07828]
ADCY1 (118024512): adenylate cyclase type 1 [K08041; EC 4.6.1.1]
ADCY2 (118006264): adenylate cyclase type 2 [K08042; EC 4.6.1.1]
ADCY3 (118007652): adenylate cyclase type 3 isoform X1 [K08043; EC 4.6.1.1]
ADCY4 (118003693): adenylate cyclase type 4 isoform X1 [K08044; EC 4.6.1.1]
ADCY5 (118007016): adenylate cyclase type 5 [K08045; EC 4.6.1.1]
ADCY6 (118008901): adenylate cyclase type 6 isoform X1 [K08046; EC 4.6.1.1]
ADCY7 (118023800): adenylate cyclase type 7 isoform X1 [K08047; EC 4.6.1.1]
ADCY8 (118015219): adenylate cyclase type 8 [K08048; EC 4.6.1.1]
ADCY9 (118021775): adenylate cyclase type 9 isoform X1 [K08049; EC 4.6.1.1]
CREB5 (118021299): cyclic AMP-responsive element-binding protein 5 [K09047]
CREB3L3 (118005189): cyclic AMP-responsive element-binding protein 3-like protein 3 [K09048]
CREB3L4 (118013832): cyclic AMP-responsive element-binding protein 3-like protein 4 isoform X1 [K09048]
CREB3L1 (118015807): cyclic AMP-responsive element-binding protein 3-like protein 1 [K09048]
CREB3 (118017967): cyclic AMP-responsive element-binding protein 3 isoform X1 [K09048]
CREB3L2 (118021134): cyclic AMP-responsive element-binding protein 3-like protein 2 [K09048]
SLC5A7 (118008306): high affinity choline transporter 1 [K14387]
SLC18A3 (118020645): vesicular acetylcholine transporter [K14636]
PRKCB (117999123): protein kinase C beta type isoform X1 [K19662; EC 2.7.11.13]
PRKCG (117997993): protein kinase C gamma type [K19663; EC 2.7.11.13]
PIK3CG (118020625): phosphatidylinositol 4,5-bisphosphate 3-kinase catalytic subunit gamma isoform isoform X1 [K21289; EC 2.7.1.153]
PIK3R6 (118000062): phosphoinositide 3-kinase regulatory subunit 6 isoform X1 [K21290]
PIK3R5 (118000064): phosphoinositide 3-kinase regulatory subunit 5 isoform X1 [K21290]

The pathway described above: Cholinergic synapse - Mirounga leonina (Southern elephant seal)
KEGG pathway mlx04725
Class: Organismal Systems > Nervous system
